# Protein modification > acetylation > N-terminal acetylase (NatD)

Organism: Olea europaea
Source: MapMan bin assignment (PLAZA 5.0)

Genes assigned to this bin (1):
- Oeu058744.1

Identifier: 18.2.4
Parent bin: Protein modification > acetylation
